# Valine, leucine and isoleucine degradation - Adhaeribacter swui
KEGG pathway aswu00280
Organism: Adhaeribacter swui (Prokaryotes > Bacteria > Bacteroidota > Adhaeribacter)
The steps and any description are KEGG's general ones. This genome's genes are matched to them by orthology.
Class: Metabolism > Amino acid metabolism

## Leucine degradation, leucine => acetoacetate + acetyl-CoA (module M00036, partly present)
1) L-Leucine <=> 4-Methyl-2-oxopentanoate. L-Leucine + 2-Oxoglutarate <=> 4-Methyl-2-oxopentanoate + L-Glutamate (R01090, EC 2.6.1.42). Catalysed by branched-chain amino acid aminotransferase: HUW51_07670, HUW51_13505, HUW51_20270.
2) 4-Methyl-2-oxopentanoate + Enzyme N6-(lipoyl)lysine => [Dihydrolipoyllysine-residue (2-methylpropanoyl)transferase] S-(3-methylbutanoyl)dihydrolipoyllysine. 4-Methyl-2-oxopentanoate + Thiamin diphosphate <=> 3-Methyl-1-hydroxybutyl-ThPP + CO2 (R07601, EC 1.2.4.4). Catalysed by 2-oxoisovalerate dehydrogenase E1 component: HUW51_02955. Then: 3-Methyl-1-hydroxybutyl-ThPP + Enzyme N6-(lipoyl)lysine <=> [Dihydrolipoyllysine-residue (2-methylpropanoyl)transferase] S-(3-methylbutanoyl)dihydrolipoyllysine + Thiamin diphosphate (R07602, EC 1.2.4.4). Catalysed by 2-oxoisovalerate dehydrogenase E1 component: HUW51_02955.
3) [Dihydrolipoyllysine-residue (2-methylpropanoyl)transferase] S-(3-methylbutanoyl)dihydrolipoyllysine => 3-Methylbutanoyl-CoA + Enzyme N6-(dihydrolipoyl)lysine. Reaction R04097. No gene is listed for this step.
4) Enzyme N6-(dihydrolipoyl)lysine => Enzyme N6-(lipoyl)lysine. Enzyme N6-(dihydrolipoyl)lysine + NAD+ <=> Enzyme N6-(lipoyl)lysine + NADH + H+ (R07618, EC 1.8.1.4). Catalysed by dihydrolipoyl dehydrogenase: lpdA (HUW51_02295), lpdA (HUW51_12785).
5) From the product of step 3: 3-Methylbutanoyl-CoA => 3-Methylcrotonyl-CoA. Reaction R04095. No gene is listed for this step.
6) 3-Methylcrotonyl-CoA => 3-Methylglutaconyl-CoA. ATP + 3-Methylcrotonyl-CoA + HCO3- <=> ADP + Orthophosphate + 3-Methylglutaconyl-CoA (R04138, EC 6.4.1.4). Catalysed by 3-methylcrotonyl-CoA carboxylase beta subunit: HUW51_23570.
7) 3-Methylglutaconyl-CoA <=> (S)-3-Hydroxy-3-methylglutaryl-CoA. (S)-3-Hydroxy-3-methylglutaryl-CoA <=> 3-Methylglutaconyl-CoA + H2O (R02085, EC 4.2.1.18). Catalysed by methylglutaconyl-CoA hydratase: HUW51_16640.
8) (S)-3-Hydroxy-3-methylglutaryl-CoA => Acetoacetate. (S)-3-Hydroxy-3-methylglutaryl-CoA <=> Acetyl-CoA + Acetoacetate (R01360, EC 4.1.3.4). Catalysed by hydroxymethylglutaryl-CoA lyase: HUW51_09855.

## Propanoyl-CoA metabolism, propanoyl-CoA => succinyl-CoA (module M00741, partly present)
1) Propanoyl-CoA => (S)-Methylmalonyl-CoA. ATP + Propanoyl-CoA + HCO3- <=> ADP + Orthophosphate + (S)-Methylmalonyl-CoA (R01859, EC 6.4.1.3). Catalysed by propionyl-CoA carboxylase beta subunit: HUW51_15600.
2) (S)-Methylmalonyl-CoA <=> (R)-Methylmalonyl-CoA. (R)-Methylmalonyl-CoA <=> (S)-Methylmalonyl-CoA (R02765, EC 5.1.99.1). Catalysed by methylmalonyl-CoA/ethylmalonyl-CoA epimerase: mce (HUW51_19815).
3) (R)-Methylmalonyl-CoA <=> Succinyl-CoA (R00833, EC 5.4.99.2). Catalysed by methylmalonyl-CoA mutase: HUW51_03835, scpA (HUW51_03845).

## Further reactions
- 3-Methyl-2-oxobutanoic acid + Thiamin diphosphate => 2-Methyl-1-hydroxypropyl-ThPP. 3-Methyl-2-oxobutanoic acid + Thiamin diphosphate <=> 2-Methyl-1-hydroxypropyl-ThPP + CO2 (R07599, EC 1.2.4.4). Catalysed by 2-oxoisovalerate dehydrogenase E1 component: HUW51_02955.
- 2-Methyl-1-hydroxypropyl-ThPP + Enzyme N6-(lipoyl)lysine <=> [Dihydrolipoyllysine-residue (2-methylpropanoyl)transferase] S-(2-methylpropanoyl)dihydrolipoyllysine + Thiamin diphosphate (R07600, EC 1.2.4.4). Catalysed by 2-oxoisovalerate dehydrogenase E1 component: HUW51_02955.
- (S)-3-Methyl-2-oxopentanoic acid + Thiamin diphosphate => 2-Methyl-1-hydroxybutyl-ThPP. (S)-3-Methyl-2-oxopentanoic acid + Thiamin diphosphate <=> 2-Methyl-1-hydroxybutyl-ThPP + CO2 (R07603, EC 1.2.4.4). Catalysed by 2-oxoisovalerate dehydrogenase E1 component: HUW51_02955.
- Enzyme N6-(lipoyl)lysine + 2-Methyl-1-hydroxybutyl-ThPP => [Dihydrolipoyllysine-residue (2-methylpropanoyl)transferase] S-(2-methylbutanoyl)dihydrolipoyllysine + Thiamin diphosphate. 2-Methyl-1-hydroxybutyl-ThPP + Enzyme N6-(lipoyl)lysine <=> [Dihydrolipoyllysine-residue (2-methylpropanoyl)transferase] S-(2-methylbutanoyl)dihydrolipoyllysine + Thiamin diphosphate (R07604, EC 1.2.4.4). Catalysed by 2-oxoisovalerate dehydrogenase E1 component: HUW51_02955.
- (S)-2-Methylbutanoyl-CoA => 2-Methylbut-2-enoyl-CoA. (S)-2-Methylbutanoyl-CoA + Acceptor <=> 2-Methylbut-2-enoyl-CoA + Reduced acceptor (R03172, EC 1.3.8.1). Catalysed by butyryl-CoA dehydrogenase: HUW51_10615.
- 2-Methylacetoacetyl-CoA => Propanoyl-CoA + Acetyl-CoA. Propanoyl-CoA + Acetyl-CoA <=> CoA + 2-Methylacetoacetyl-CoA (R00927, EC 2.3.1.16). Catalysed by acetyl-CoA acyltransferase: HUW51_11440.
- Acetyl-CoA <=> Acetoacetyl-CoA. 2 Acetyl-CoA <=> CoA + Acetoacetyl-CoA (R00238, EC 2.3.1.16, 2.3.1.9). Catalysed by acetyl-CoA C-acetyltransferase: HUW51_22925; acetyl-CoA acyltransferase: HUW51_11440.
- 2-Methylpropanoyl-CoA => 2-Methylprop-2-enoyl-CoA. 2-Methylpropanoyl-CoA + Acceptor <=> 2-Methylprop-2-enoyl-CoA + Reduced acceptor (R02661, EC 1.3.8.1). Catalysed by butyryl-CoA dehydrogenase: HUW51_10615.
- (S)-3-Hydroxyisobutyrate <=> (S)-Methylmalonate semialdehyde. (S)-3-Hydroxyisobutyrate + NAD+ <=> (S)-Methylmalonate semialdehyde + NADH + H+ (R05066, EC 1.1.1.31). Catalysed by 3-hydroxyisobutyrate dehydrogenase: HUW51_05335.
- Acetoacetate <=> Acetoacetyl-CoA. Succinyl-CoA + Acetoacetate <=> Succinate + Acetoacetyl-CoA (R00410, EC 2.8.3.5). Catalysed by 3-oxoacid CoA-transferase subunit A: HUW51_20625; 3-oxoacid CoA-transferase subunit B: HUW51_20615.
- L-Valine <=> 3-Methyl-2-oxobutanoic acid. L-Valine + 2-Oxoglutarate <=> 3-Methyl-2-oxobutanoic acid + L-Glutamate (R01214, EC 2.6.1.42). Catalysed by branched-chain amino acid aminotransferase: HUW51_07670, HUW51_13505, HUW51_20270.
- L-Isoleucine <=> (S)-3-Methyl-2-oxopentanoic acid. L-Isoleucine + 2-Oxoglutarate <=> (S)-3-Methyl-2-oxopentanoic acid + L-Glutamate (R02199, EC 2.6.1.42). Catalysed by branched-chain amino acid aminotransferase: HUW51_07670, HUW51_13505, HUW51_20270.
